Circadian rhythm

Organism: Marchantia polymorpha
Source: Plant Reactome R-MPO-8933811; GO: circadian rhythm (GO:0007623)

Inferred computationally, by protein orthology, from the curated rice pathway; names of forms and residue numbers follow that pathway's proteins.

Steps (the source gives no order; links and order are inferred where one step's product is used by another):

Step 1: Expression of PRR1/TOC1
Outputs: Mp3g09460
Location: nucleoplasm
Next: step 2

Step 2: ubiquitin mediated degradation of TOC1
Inputs: Mp3g09460
Location: nucleoplasm
Inhibitors (-): ZTL:GI
Where:
  ZTL:GI = complex of Mp3g14360, Ghost homologue of OsGI

Step 3: translocation of PHYA from cytosol to nucleoplasm
Reaction: Mp2g16090 [cytosol] => Mp2g16090 [nucleoplasm]

Step 4: translocation of PHYB from cytosol to nucleoplasm
Reaction: Mp2g16090 [cytosol] => Mp2g16090 [nucleoplasm]

Step 5: conversion of active PHYA into inactive PHYA
Reaction: Mp2g16090 (active) => Mp2g16090 (inactive)
Location: cytosol

Step 6: conversion of active PHYB into inactive PHYB
Reaction: Mp2g16090 (active) => Mp2g16090 (inactive)
Location: cytosol
Positive regulators: Far-red light
Where:
  Far-red light = photon

Step 7: conversion of inactive PHYA into active PHYA
Reaction: Mp2g16090 (inactive) => Mp2g16090 (active)
Location: cytosol

Step 8: conversion of inactive PHYB into active PHYB
Reaction: Mp2g16090 (inactive) => Mp2g16090 (active)
Location: cytosol
Positive regulators: Red light
Where:
  Red light = photon

Step 9: Activation of CRY
Outputs: Mp2g17590
Location: nucleoplasm
Positive regulators: Blue light
Where:
  Blue light = photon

Step 10: ubiquitin mediated degradation of HY5
Inputs: Mp1g16800
Location: nucleoplasm
Inhibitors (-): COP1:SPA1
Where:
  COP1:SPA1 = complex of Mp5g12010, Ghost homologue of SPA1

Participating genes (6): Mp1g16800, Mp2g16090, Mp2g17590, Mp3g09460, Mp3g14360, Mp5g12010